A KEGG organism pathway
Organism: Thermodesulfobacterium commune (Prokaryotes > Bacteria > Thermodesulfobacteriota > Thermodesulfobacterium)
Genes are placed on KEGG's reference pathway by orthology. The organism may not use every step.

[Reactions]
- beta-Alanine => Pantothenate. ATP + (R)-Pantoate + beta-Alanine <=> AMP + Diphosphate + Pantothenate (R02473, EC 6.3.2.1). Catalysed by pantoate--beta-alanine ligase: HL41_09050.
- L-Aspartate => beta-Alanine. L-Aspartate <=> beta-Alanine + CO2 (R00489, EC 4.1.1.11). Catalysed by aspartate 1-decarboxylase: HL41_09055.

[Compounds on the reference map, across all species]
Acetyl-CoA; L-Aspartate; Malonyl-CoA; beta-Alanine; Propanoyl-CoA; Uracil; L-Histidine; 3-Oxopropanoate; Spermidine; 4-Aminobutanoate; Malonate; Carnosine; 5,6-Dihydrouracil; 4-Aminobutyraldehyde; Spermine; Propynoate; Pantothenate; Propenoyl-CoA; 1,3-Diaminopropane; 3-Hydroxypropanoate; N-Acetyl-beta-alanine; beta-Alanyl-N(pi)-methyl-L-histidine; beta-Alanyl-CoA; 3-Ureidopropionate; D-4'-Phosphopantothenate; Quinolinate; beta-Alanyl-L-arginine; beta-Alanyl-L-lysine; 3-Aminopropanal; 3-Hydroxypropionyl-CoA; beta-Nitropropanoate; 3-Aminopropiononitrile

Name of this pathway: beta-Alanine metabolism - Thermodesulfobacterium commune
KEGG pathway tcm00410
Class: Metabolism > Metabolism of other amino acids

[Related pathways]
- Fatty acid biosynthesis; Pyrimidine metabolism; Alanine, aspartate and glutamate metabolism; Arginine and proline metabolism; Propanoate metabolism; Pantothenate and CoA biosynthesis
